# Galactose metabolism - Montipora foliosa
KEGG pathway mfoo00052
Organism: Montipora foliosa (Eukaryotes > Animals > other Eumetazoa > Cnidarians)
The steps and any description are KEGG's general ones. This genome's genes are matched to them by orthology.
Only part of this genome's gene assignments is listed here.
Class: Metabolism > Carbohydrate metabolism

Galactose degradation, Leloir pathway, galactose => alpha-D-glucose-1P (module M00632, complete in this genome):
(1) D-Galactose <=> alpha-D-Galactose (R10619, EC 5.1.3.3). Catalysed by aldose 1-epimerase: 137980163.
(2) alpha-D-Galactose => alpha-D-Galactose 1-phosphate. ATP + alpha-D-Galactose <=> ADP + alpha-D-Galactose 1-phosphate (R01092, EC 2.7.1.6). Catalysed by galactokinase: 137972052.
(3) alpha-D-Galactose 1-phosphate + UDP-glucose <=> UDP-alpha-D-galactose + D-Glucose 1-phosphate. UDP-glucose + alpha-D-Galactose 1-phosphate <=> D-Glucose 1-phosphate + UDP-alpha-D-galactose (R00955, EC 2.7.7.12). Catalysed by UDPglucose--hexose-1-phosphate uridylyltransferase: 137992612.
(4) UDP-alpha-D-galactose <=> UDP-glucose. UDP-glucose <=> UDP-alpha-D-galactose (R00291, EC 5.1.3.2). Catalysed by UDP-glucose 4-epimerase: 137975969.

Further reactions:
- D-Galactose <=> Galactitol. D-Galactose + NADH + H+ <=> Galactitol + NAD+ (R01093, EC 1.1.1.21). Catalysed by aldehyde reductase: 137994468, 137996663.
- D-Tagatose 6-phosphate <=> D-Tagatose 1,6-bisphosphate. D-Tagatose 6-phosphate + ATP <=> D-Tagatose 1,6-bisphosphate + ADP (R03236, EC 2.7.1.11). Catalysed by 6-phosphofructokinase 1: 138004222.
- D-Tagatose 6-phosphate <=> D-Tagatose 1,6-bisphosphate. CTP + D-Tagatose 6-phosphate <=> CDP + D-Tagatose 1,6-bisphosphate (R03237, EC 2.7.1.11). Catalysed by 6-phosphofructokinase 1: 138004222.
- D-Tagatose 6-phosphate <=> D-Tagatose 1,6-bisphosphate. UTP + D-Tagatose 6-phosphate <=> UDP + D-Tagatose 1,6-bisphosphate (R03238, EC 2.7.1.11). Catalysed by 6-phosphofructokinase 1: 138004222.
- D-Tagatose 6-phosphate <=> D-Tagatose 1,6-bisphosphate. ITP + D-Tagatose 6-phosphate <=> IDP + D-Tagatose 1,6-bisphosphate (R03239, EC 2.7.1.11). Catalysed by 6-phosphofructokinase 1: 138004222.
- D-Galactose <=> Galactitol. D-Galactose + NADPH + H+ <=> Galactitol + NADP+ (R01095, EC 1.1.1.21). Catalysed by aldehyde reductase: 137994468, 137996663.
- Lactose => alpha-D-Glucose + D-Galactose. Lactose + H2O <=> alpha-D-Glucose + D-Galactose (R01678, EC 3.2.1.23). Catalysed by beta-galactosidase: 137967882.
- alpha-D-Glucose <=> alpha-D-Glucose 6-phosphate. ATP + alpha-D-Glucose <=> ADP + alpha-D-Glucose 6-phosphate (R01786, EC 2.7.1.1). Catalysed by hexokinase: 138006431.
- alpha-D-Glucose 6-phosphate <=> alpha-D-Glucose. alpha-D-Glucose 6-phosphate + H2O <=> alpha-D-Glucose + Orthophosphate (R01788, EC 3.1.3.9). Catalysed by glucose-6-phosphatase: 137986609.
- Sucrose => D-Glucose + D-Fructose. Sucrose + H2O <=> D-Fructose + D-Glucose (R00801, EC 3.2.1.20). Catalysed by lysosomal alpha-glucosidase: 138007762.
- D-Glucose 1-phosphate <=> UDP-glucose. UTP + D-Glucose 1-phosphate <=> Diphosphate + UDP-glucose (R00289, EC 2.7.7.9). Catalysed by UTP--glucose-1-phosphate uridylyltransferase: 137979508.
- D-Glucose 1-phosphate <=> alpha-D-Glucose 6-phosphate (R00959, EC 5.4.2.2). Catalysed by phosphoglucomutase: 137973122; phosphoglucomutase / phosphopentomutase: 138000825.

Modules complete in this genome:
- Galactose degradation, Leloir pathway, galactose => alpha-D-glucose-1P (M00632)
- UDP-Gal biosynthesis, Gal => UDP-Gal (M00554)
- UDP-Galf biosynthesis, UDP-Glc => UDP-Galf (M01004)
